Organism: Legionella shakespearei DSM 23087. Proteins placed by automatic annotation (unreviewed entries).

Sub-pathway: L-proline from L-glutamate 5-semialdehyde
Step 1 of 1: pyrroline-5-carboxylate reductase (EC 1.5.1.2). Genes: proC (Lsha_0099, A0A0W0ZB94)
  L-proline + NAD(+) = (S)-1-pyrroline-5-carboxylate + NADH + 2 H(+) [RHEA:14105]
  L-proline + NADP(+) = (S)-1-pyrroline-5-carboxylate + NADPH + 2 H(+) [RHEA:14109]

Pathway: L-proline biosynthesis (amino-acid biosynthesis) in Legionella shakespearei DSM 23087.
